A KEGG organism pathway
Organism: Geobacillus thermodenitrificans (Prokaryotes > Bacteria > Bacilli > Geobacillus)
The steps and any description are KEGG's general ones. This genome's genes are matched to them by orthology.

Reaction sequence 1 (genes listed for only part of it):
1) Malonyl-[acyl-carrier protein] => Malonyl-[acp] methyl ester. Reaction R09543. No gene is listed for this step.
2) Malonyl-[acp] methyl ester => 3-Ketoglutaryl-[acp] methyl ester. Malonyl-[acp] methyl ester + Malonyl-[acyl-carrier protein] <=> 3-Ketoglutaryl-[acp] methyl ester + CO2 + Acyl-carrier protein (R10115, EC 2.3.1.179). Catalysed by 3-oxoacyl-[acyl-carrier-protein] synthase II: fabF (GTNG_0685).
3) 3-Ketoglutaryl-[acp] methyl ester => 3-Hydroxyglutaryl-[acp] methyl ester. 3-Ketoglutaryl-[acp] methyl ester + NADPH + H+ <=> 3-Hydroxyglutaryl-[acp] methyl ester + NADP+ (R10116, EC 1.1.1.100). Catalysed by 3-oxoacyl-[acyl-carrier protein] reductase: GTNG_0888, GTNG_2035, GTNG_1143, fabG (GTNG_1043), GTNG_1504, GTNG_2678, GTNG_0292.
4) 3-Hydroxyglutaryl-[acp] methyl ester => Enoylglutaryl-[acp] methyl ester. 3-Hydroxyglutaryl-[acp] methyl ester <=> Enoylglutaryl-[acp] methyl ester + H2O (R10117, EC 4.2.1.59). Catalysed by 3-hydroxyacyl-[acyl-carrier-protein] dehydratase: fabA (GTNG_3271).
5) Enoylglutaryl-[acp] methyl ester => Glutaryl-[acp] methyl ester. Enoylglutaryl-[acp] methyl ester + NADPH + H+ <=> Glutaryl-[acp] methyl ester + NADP+ (R10118, EC 1.3.1.10). Catalysed by enoyl-[acyl-carrier protein] reductase I: fabL (GTNG_0714).
6) Glutaryl-[acp] methyl ester => 3-Ketopimeloyl-[acp] methyl ester. Glutaryl-[acp] methyl ester + Malonyl-[acyl-carrier protein] <=> 3-Ketopimeloyl-[acp] methyl ester + CO2 + Acyl-carrier protein (R10119, EC 2.3.1.179). Catalysed by 3-oxoacyl-[acyl-carrier-protein] synthase II: fabF.
7) 3-Ketopimeloyl-[acp] methyl ester => 3-Hydroxypimeloyl-[acp] methyl ester. 3-Ketopimeloyl-[acp] methyl ester + NADPH + H+ <=> 3-Hydroxypimeloyl-[acp] methyl ester + NADP+ (R10120, EC 1.1.1.100). Catalysed by 3-oxoacyl-[acyl-carrier protein] reductase: GTNG_0888, GTNG_2035, GTNG_1143, fabG, GTNG_1504, GTNG_2678, GTNG_0292.
8) 3-Hydroxypimeloyl-[acp] methyl ester => Enoylpimeloyl-[acp] methyl ester. 3-Hydroxypimeloyl-[acp] methyl ester <=> Enoylpimeloyl-[acp] methyl ester + H2O (R10121, EC 4.2.1.59). Catalysed by 3-hydroxyacyl-[acyl-carrier-protein] dehydratase: fabA.
9) Enoylpimeloyl-[acp] methyl ester => Pimeloyl-[acyl-carrier protein] methyl ester. Enoylpimeloyl-[acp] methyl ester + NADPH + H+ <=> Pimeloyl-[acyl-carrier protein] methyl ester + NADP+ (R10122, EC 1.3.1.10). Catalysed by enoyl-[acyl-carrier protein] reductase I: fabL.
10) Pimeloyl-[acyl-carrier protein] methyl ester => Pimeloyl-[acyl-carrier protein]. Reaction R09725. No gene is listed for this step.

Further reactions:
- Dethiobiotin => Biotin. Dethiobiotin + Sulfur donor + 2 S-Adenosyl-L-methionine + 2 e- + 2 H+ <=> Biotin + 2 L-Methionine + 2 5'-Deoxyadenosine (R01078, EC 2.8.1.6). Catalysed by biotin synthase: GTNG_1418.
- Biotin => Biotinyl-5'-AMP. ATP + Biotin <=> Diphosphate + Biotinyl-5'-AMP (R01074, EC 6.3.4.15). Catalysed by BirA family transcriptional regulator, biotin operon repressor / biotin---[acetyl-CoA-carboxylase] ligase: GTNG_2114.
- Biotinyl-5'-AMP => Holo-[carboxylase]. Biotinyl-5'-AMP + Apo-[carboxylase] <=> AMP + Holo-[carboxylase] (R05145, EC 6.3.4.15). Catalysed by BirA family transcriptional regulator, biotin operon repressor / biotin---[acetyl-CoA-carboxylase] ligase: GTNG_2114.

This pathway is Biotin metabolism - Geobacillus thermodenitrificans.
KEGG pathway gtn00780
Class: Metabolism > Metabolism of cofactors and vitamins
